Molybdopterin biosynthesis in Acinetobacter vivianii

Class: Cofactor biosynthesis. Proteins placed by automatic annotation (unreviewed entries).

Member: molybdopterin synthase (EC 2.8.1.12). Genes: F892_01566 (N9NML8)
  2 [molybdopterin-synthase sulfur-carrier protein]-C-terminal-Gly-aminoethanethioate + cyclic pyranopterin phosphate + H2O = molybdopterin + 2 [molybdopterin-synthase sulfur-carrier protein]-C-terminal Gly-Gly + 2 H(+) [RHEA:26333]
Member: molybdopterin molybdotransferase (EC 2.10.1.1). Genes: F892_01568 (N9PXB9), F892_01889 (N9Q6R8), F892_02303 (N9Q9I0)
  adenylyl-molybdopterin + molybdate = Mo-molybdopterin + AMP + H(+) [RHEA:35047]
Member: GTP 3',8-cyclase (EC 4.1.99.22). Genes: moaA (F892_01564, N9Q5P7)
  GTP + AH2 + S-adenosyl-L-methionine = (8S)-3',8-cyclo-7,8-dihydroguanosine 5'-triphosphate + 5'-deoxyadenosine + L-methionine + A + H(+) [RHEA:49576]
Other members. Genes: F892_01567 (N9Q7B9)
